# Taurine and hypotaurine metabolism - Methylobacterium phyllosphaerae
KEGG pathway mphy00430
Organism: Methylobacterium phyllosphaerae (Prokaryotes > Bacteria > Alphaproteobacteria > Methylobacterium)
Genes are placed on KEGG's reference pathway by orthology. The organism may not use every step.
Class: Metabolism > Metabolism of other amino acids

## Phosphate acetyltransferase-acetate kinase pathway, acetyl-CoA => acetate (module M00579, complete in this genome)
Step 1: Acetyl-CoA <=> Acetyl phosphate. Acetyl-CoA + Orthophosphate <=> CoA + Acetyl phosphate (R00230, EC 2.3.1.8). Catalysed by phosphate acetyltransferase: MCBMB27_03542.
Step 2: Acetyl phosphate <=> Acetate. ATP + Acetate <=> ADP + Acetyl phosphate (R00315, EC 2.7.2.1). Catalysed by acetate kinase: MCBMB27_02787.

## Further reactions
- 2-Oxoglutarate + Taurine => L-Glutamate + Sulfoacetaldehyde. Taurine + 2-Oxoglutarate <=> Sulfoacetaldehyde + L-Glutamate (R01684, EC 2.6.1.55). Catalysed by taurine---2-oxoglutarate transaminase: MCBMB27_05701.
- L-Glutamate => 2-Oxoglutarate. L-Glutamate + NAD+ + H2O <=> 2-Oxoglutarate + Ammonia + NADH + H+ (R00243, EC 1.4.1.2). Catalysed by glutamate dehydrogenase: MCBMB27_05060.
- Taurine => 5-L-Glutamyl-taurine. (5-L-Glutamyl)-peptide + Taurine <=> Peptide + 5-L-Glutamyl-taurine (R01687, EC 2.3.2.2). Catalysed by gamma-glutamyltranspeptidase / glutathione hydrolase: MCBMB27_01165, MCBMB27_04520, MCBMB27_05102.

## Modules complete in this genome
- Phosphate acetyltransferase-acetate kinase pathway, acetyl-CoA => acetate (M00579)
